Sp_025660_sqcn targets
Spinacia oleracea, PlantRegMap

Method: promoter scan with the factor's binding motif, no further support

Genes with the motif in their promoter (300):
Sp_000160_iorn Sp_002040_oxuo Sp_002060_mady Sp_003030_fecq Sp_003441z109 Sp_004780_rhsg Sp_006600_ueqj Sp_007290_psnh Sp_008820_ozdi Sp_010380_mgia Sp_012000_ixtx Sp_014240_fksa Sp_014480_zorz Sp_016991z759 Sp_017240_ieoe Sp_017660_nhyp Sp_020030_fqha Sp_020250_zwhp Sp_021550_mfzg Sp_022230_wrws Sp_022700_ssji Sp_022720_jixd Sp_023570_stwu Sp_023720_jcrf Sp_024690_njhx
Sp_026001z1005 Sp_027490_oqoo Sp_030340_kegc Sp_030390_frgr Sp_034161z1288 Sp_034250_zwaz Sp_035730_pcfg Sp_036350_jnui Sp_039020_guqe Sp_040310_phtd Sp_040330_odjx Sp_041590_fjrk Sp_042351z1612 Sp_044760_qkyg Sp_045270_nkod Sp_046590_kwap Sp_047680_ahue Sp_048600_umxt Sp_048700_pato Sp_049830_uzkz Sp_050780_ecup Sp_052110_owta Sp_052440_gasq Sp_052860_eyck Sp_053240_gnca
Sp_053400_dzpt Sp_053420_qzdw Sp_053750_jfit Sp_054060_txif Sp_054270_wmty Sp_057520_nofo Sp_058150_ijqr Sp_058220_eheh Sp_059060_ydqj Sp_060341z2166 Sp_060930_wnri Sp_061720_qrku Sp_061990_hshp Sp_063760_cifq Sp_064650_ufdn Sp_066670_eytc Sp_067290_zmso Sp_068281z2388 Sp_069310_fepq Sp_069320_zapz Sp_070280_oihy Sp_070710_afuq Sp_072400_ijms Sp_073370_ggws Sp_074021z2585
Sp_075451z2652 Sp_075710_uypu Sp_075790_yfyo Sp_077020_wgsx Sp_077040_kyum Sp_077191z2682 Sp_078170_egxj Sp_078861z2734 Sp_079260_kmfz Sp_079270_oipz Sp_079600_wkxz Sp_079771z2768 Sp_080700_zefd Sp_081700_neck Sp_081791z2889 Sp_081840_fgzn Sp_082191z2901 Sp_082630_tdqs Sp_083600_yszm Sp_084950_iqrz Sp_085210_mwkt Sp_085570_pdgx Sp_085910_nhpo Sp_085920_amst Sp_089510_zcfm
Sp_089710_cfzr Sp_090990_asmn Sp_091820_hync Sp_092320_edrw Sp_092880_djaj Sp_092910_waka Sp_092961z3320 Sp_092990_jwcp Sp_093220_eacf Sp_093830_ihxc Sp_094400_cdwy Sp_094541z3385 Sp_094850_pxmm Sp_095150_dupf Sp_096131z3440 Sp_097400_zthp Sp_097570_onxt Sp_099400_gtrk Sp_100470_zico Sp_102690_rzgp Sp_103951z3771 Sp_104410_qony Sp_104821z3793 Sp_105330_mdwh Sp_106060_rydh
Sp_106370_jdjs Sp_106430_ihaa Sp_107030_qzia Sp_107070_supy Sp_107261z3938 Sp_107261z3939 Sp_108540_sgte Sp_109060_rmqc Sp_109390_yyeg Sp_110330_dpmd Sp_110580_qepk Sp_113040_todq Sp_116541z4435 Sp_117110_cgqx Sp_117430_fgtx Sp_118110_mtkq Sp_118240_drge Sp_120150_xhjo Sp_120340_euix Sp_120620_hgom Sp_121260_adfm Sp_121370_awkj Sp_121460_jegf Sp_121611z4612 Sp_121820_eory
Sp_122010_trdf Sp_122210_ccxr Sp_122810_nkju Sp_123140_ronx Sp_123450_amuh Sp_124440_spqs Sp_124441z4712 Sp_124750_mwcf Sp_126200_ndmm Sp_127250_fgyr Sp_127870_gwmn Sp_129290_senp Sp_129371z4925 Sp_130560_rugq Sp_131251z5002 Sp_132090_fjpm Sp_132220_opfm Sp_132460_azyr Sp_136660_mruh Sp_137480_rarz Sp_137660_xoyy Sp_139840_dtfd Sp_141590_nwcf Sp_142580_cksy Sp_144380_pcti
Sp_144600_rjei Sp_145180_nepg Sp_145340_pizw Sp_145671z5650 Sp_145680_xtns Sp_146270_izds Sp_146900_ughz Sp_147030_inky Sp_147050_rjhg Sp_147500_iyrj Sp_147930_skaf Sp_150031z5899 Sp_151840_riyp Sp_152201z6003 Sp_155250_iays Sp_155940_geqg Sp_156100_uerf Sp_156101z6256 Sp_156101z6257 Sp_156640_yxdd Sp_157161z6322 Sp_157980_jaug Sp_158760_cxek Sp_158850_ueym Sp_160230_cxzg
Sp_161210_qomq Sp_162880_asqk Sp_163990_pnap Sp_164140_qpxj Sp_164291z6929 Sp_164550_xtmj Sp_164650_wryg Sp_165200_dsts Sp_165271z7160 Sp_165310_msnm Sp_165801z7187 Sp_166611z7273 Sp_166930_awet Sp_169050_onth Sp_171340_utjn Sp_171651z7628 Sp_172820_xcxy Sp_172840_xcjk Sp_172990_tgao Sp_173920_hcxt Sp_175360_idec Sp_176320_kfpu Sp_177490_jaok Sp_177900_khdm Sp_178101z8132
Sp_178950_frua Sp_179010_tzkr Sp_181671z8449 Sp_181680_yzuo Sp_182270_ifau Sp_182500_xyfi Sp_182871z8555 Sp_184740_ksfi Sp_185790_coeh Sp_186151z9020 Sp_186470_gumk Sp_188340_cupi Sp_188570_ixjp Sp_189271z9376 Sp_189850_peju Sp_190821z9685 Sp_194670_egpe Sp_195080_faip Sp_195420_jrtc Sp_195860_qrxp Sp_197510_chmd Sp_198120_mtun Sp_198220_ahji Sp_198720_xhwm Sp_198761z10693
Sp_199120_jznw Sp_199211z10768 Sp_199581z10844 Sp_199581z10857 Sp_199581z10858 Sp_200120_yeti Sp_200820_wcnt Sp_200980_auqs Sp_201881z11138 Sp_203101z11496 Sp_203230_owse Sp_203401z11575 Sp_203580_yqaq Sp_204190_epcs Sp_204690_gjas Sp_206580_jpwh Sp_207150_fzok Sp_207821z12383 Sp_207821z12384 Sp_207880_kaqs Sp_207890_eidr Sp_208041z12689 Sp_208241z13489 Sp_208451z14043 Sp_208541z14257
Sp_208571z14372 Sp_208581z14435 Sp_208611z14603 Sp_208661z14642 Sp_208661z14672 Sp_208781z14996 Sp_208860_dico Sp_208871z15338 Sp_208951z15447 Sp_209041z15644 Sp_209101z15782 Sp_209231z15962 Sp_209261z16023 Sp_209271z16106 Sp_209281z16122 Sp_209601z16367 Sp_209631z16408 Sp_209811z16588 Sp_209971z16714 Sp_210331z16928 Sp_210431z17059 Sp_211270_gghc Sp_213051z18091 Sp_213940_xghg Sp_215721z18544
